Clusters of the STRING functional association network
Organism: Ophiocordyceps sp. camponotisaundersi
Each line gives the genes, then the name.

CP533_2524 (Cytochrome c heme lyase); CP533_6248 (Uncharacterized protein); CP533_6300 (Uncharacterized protein); CP533_2820 (Uncharacterized protein); CP533_0386 (Uncharacterized protein); CP533_1038 (Cytochrome c heme lyase); CP533_0417 (Uncharacterized protein); CP533_0364 (F-box domain-containing protein); CP533_0947 (Uncharacterized protein); EFM7 (Protein N-terminal and lysine N-methyltransferase EFM7); CP533_6064 (Uncharacterized protein); CP533_3168 (Uncharacterized protein); CP533_4251 (Uncharacterized protein); CP533_4539 (Uncharacterized protein); CP533_4540 (Uncharacterized protein); CP533_2013 (Uncharacterized protein); EFM6 (Protein-lysine N-methyltransferase EFM6); CP533_1717 (N-acetyltransferase domain-containing protein); CP533_1109 (Kin17_mid domain-containing protein) -> Mixed, incl. Holocytochrome-c synthase activity, and Lysine methyltransferase
CP533_6300 (Uncharacterized protein); CP533_0386 (Uncharacterized protein); CP533_0417 (Uncharacterized protein); CP533_0364 (F-box domain-containing protein); EFM7 (Protein N-terminal and lysine N-methyltransferase EFM7); CP533_6064 (Uncharacterized protein); CP533_3168 (Uncharacterized protein); CP533_4539 (Uncharacterized protein); CP533_4540 (Uncharacterized protein); EFM6 (Protein-lysine N-methyltransferase EFM6); CP533_1109 (Kin17_mid domain-containing protein) -> Mixed, incl. Lysine methyltransferase, and Holocytochrome-c synthase activity
CP533_6300 (Uncharacterized protein); CP533_0417 (Uncharacterized protein); CP533_6064 (Uncharacterized protein); EFM6 (Protein-lysine N-methyltransferase EFM6); CP533_1109 (Kin17_mid domain-containing protein) -> Protein methylation
CP533_2524 (Cytochrome c heme lyase); CP533_1038 (Cytochrome c heme lyase); CP533_0947 (Uncharacterized protein); CP533_4251 (Uncharacterized protein); CP533_2013 (Uncharacterized protein); CP533_1717 (N-acetyltransferase domain-containing protein) -> Mixed, incl. Cytochrome c/c1 heme lyase, and Acetyltransferase (GNAT) family
CP533_6650 (Uncharacterized protein); CP533_0904 (Uncharacterized protein); CP533_3119 (Uncharacterized protein); CP533_3344 (Uncharacterized protein); CP533_6651 (Uncharacterized protein); CP533_0781 (Uncharacterized protein); CP533_5594 (Uncharacterized protein); CP533_4002 (Uncharacterized protein); CP533_0261 (Fe2OG dioxygenase domain-containing protein); CP533_1643 (Uncharacterized protein); CP533_2092 (Uncharacterized protein); CP533_1790 (Uncharacterized protein) -> Mixed, incl. rRNA (adenine-N6-)-methyltransferase activity, and Alpha-ketoglutarate-dependent dioxygenase AlkB-like superfamily
CP533_0904 (Uncharacterized protein); CP533_3344 (Uncharacterized protein); CP533_0781 (Uncharacterized protein); CP533_0261 (Fe2OG dioxygenase domain-containing protein); CP533_2092 (Uncharacterized protein); CP533_1790 (Uncharacterized protein) -> Mixed, incl. Alpha-ketoglutarate-dependent dioxygenase AlkB-like superfamily, and Putative NAD(P)-binding
CP533_3103 (Uncharacterized protein); CP533_3903 (Transmembrane 9 superfamily member); CP533_3072 (Uncharacterized protein); CP533_1872 (Transmembrane 9 superfamily member); CP533_1411 (FAD_binding_3 domain-containing protein) -> Nonaspanin (TM9SF), and Fatty acid derivative biosynthetic process
CP533_0414 (Uncharacterized protein); CP533_3042 (Rho-GAP domain-containing protein); CP533_0845 (Uncharacterized protein); CP533_4077 (Uncharacterized protein); CP533_2042 (Uncharacterized protein); CP533_5029 (Uncharacterized protein); CP533_4266 (Uncharacterized protein) -> RND2 GTPase cycle, and Rho GTPase-activating protein domain
CP533_5490 (Uncharacterized protein); CP533_2930 (MFS domain-containing protein); CP533_6658 (MFS domain-containing protein); CP533_5555 (Uncharacterized protein); CP533_1049 (Uncharacterized protein); CP533_4959 (Uncharacterized protein); CP533_2806 (Uncharacterized protein); CP533_1496 (MFS domain-containing protein); CP533_6315 (MFS domain-containing protein); CP533_2915 (Uncharacterized protein); CP533_6285 (Uncharacterized protein); CP533_5636 (MFS domain-containing protein); CP533_0913 (Uncharacterized protein); CP533_3690 (Uncharacterized protein); CP533_6407 (Uncharacterized protein); CP533_0535 (MFS domain-containing protein); CP533_1993 (THUMP domain-containing protein); CP533_2827 (MFS domain-containing protein); CP533_2015 (Uncharacterized protein); CP533_5273 (Uncharacterized protein); CP533_1870 (Uncharacterized protein); CP533_3772 (Uncharacterized protein); CP533_2097 (MFS domain-containing protein); CP533_0093 (MFS domain-containing protein); CP533_5400 (MFS domain-containing protein); CP533_5412 (MFS domain-containing protein); CP533_1672 (TauD domain-containing protein); CP533_5848 (Ppx-GppA domain-containing protein); CP533_1866 (Uncharacterized protein); CP533_1931 (Uncharacterized protein); CP533_1249 (Uncharacterized protein); CP533_3452 (MFS domain-containing protein); CP533_1125 (Uncharacterized protein) -> Monobactam biosynthesis, and Tetrapeptide transporter, OPT1/isp4
CP533_2930 (MFS domain-containing protein); CP533_6658 (MFS domain-containing protein); CP533_1496 (MFS domain-containing protein); CP533_6315 (MFS domain-containing protein); CP533_5636 (MFS domain-containing protein); CP533_0913 (Uncharacterized protein); CP533_0535 (MFS domain-containing protein); CP533_1993 (THUMP domain-containing protein); CP533_2827 (MFS domain-containing protein); CP533_2097 (MFS domain-containing protein); CP533_0093 (MFS domain-containing protein); CP533_5412 (MFS domain-containing protein); CP533_1672 (TauD domain-containing protein); CP533_1866 (Uncharacterized protein); CP533_3452 (MFS domain-containing protein) -> Mixed, incl. Monobactam biosynthesis, and RNA acetylation
CP533_6658 (MFS domain-containing protein); CP533_1496 (MFS domain-containing protein); CP533_6315 (MFS domain-containing protein); CP533_5636 (MFS domain-containing protein); CP533_0535 (MFS domain-containing protein); CP533_2827 (MFS domain-containing protein); CP533_2097 (MFS domain-containing protein); CP533_0093 (MFS domain-containing protein); CP533_5412 (MFS domain-containing protein); CP533_1866 (Uncharacterized protein) -> Monobactam biosynthesis, and Monocarboxylic acid transport
CP533_1496 (MFS domain-containing protein); CP533_6315 (MFS domain-containing protein); CP533_2827 (MFS domain-containing protein); CP533_0093 (MFS domain-containing protein); CP533_5412 (MFS domain-containing protein) -> Monobactam biosynthesis
CP533_2930 (MFS domain-containing protein); CP533_0913 (Uncharacterized protein); CP533_1993 (THUMP domain-containing protein); CP533_1672 (TauD domain-containing protein); CP533_3452 (MFS domain-containing protein) -> Mixed, incl. RNA acetylation, and S-adenosyl-L-methionine transport
CP533_5490 (Uncharacterized protein); CP533_5555 (Uncharacterized protein); CP533_1049 (Uncharacterized protein); CP533_2806 (Uncharacterized protein); CP533_2915 (Uncharacterized protein); CP533_6285 (Uncharacterized protein); CP533_3690 (Uncharacterized protein); CP533_6407 (Uncharacterized protein); CP533_2015 (Uncharacterized protein); CP533_1870 (Uncharacterized protein); CP533_3772 (Uncharacterized protein); CP533_5848 (Ppx-GppA domain-containing protein); CP533_1931 (Uncharacterized protein); CP533_1249 (Uncharacterized protein); CP533_1125 (Uncharacterized protein) -> Tetrapeptide transporter, OPT1/isp4, and Feruloyl esterase activity
CP533_5490 (Uncharacterized protein); CP533_5555 (Uncharacterized protein); CP533_2915 (Uncharacterized protein); CP533_6285 (Uncharacterized protein); CP533_3690 (Uncharacterized protein); CP533_6407 (Uncharacterized protein); CP533_2015 (Uncharacterized protein); CP533_3772 (Uncharacterized protein); CP533_1931 (Uncharacterized protein); CP533_1249 (Uncharacterized protein) -> Tetrapeptide transporter, OPT1/isp4, and RlpA-like domain superfamily
CP533_5555 (Uncharacterized protein); CP533_2915 (Uncharacterized protein); CP533_3690 (Uncharacterized protein); CP533_1931 (Uncharacterized protein); CP533_1249 (Uncharacterized protein) -> Tetrapeptide transporter, OPT1/isp4, and RlpA-like domain superfamily
CP533_5248 (Uncharacterized protein); CP533_3940 (Uncharacterized protein); CP533_0835 (Uncharacterized protein); CP533_2592 (Uncharacterized protein); CP533_6866 (Uncharacterized protein); CP533_5249 (Uncharacterized protein); CP533_0999 (Uncharacterized protein); CP533_6908 (Uncharacterized protein); CP533_6275 (SMP-LTD domain-containing protein); CP533_4164 (Uncharacterized protein); CP533_4452 (Uncharacterized protein); CP533_3263 (Uncharacterized protein); CP533_3182 (Uncharacterized protein); CP533_2298 (Uncharacterized protein); CP533_2079 (Uncharacterized protein); CP533_5866 (Uncharacterized protein); CP533_0244 (Uncharacterized protein); CP533_5833 (Uncharacterized protein) -> Mostly uncharacterized, incl. Arv1 protein, and Nucleus-vacuole junction
CP533_5248 (Uncharacterized protein); CP533_3940 (Uncharacterized protein); CP533_0835 (Uncharacterized protein); CP533_2592 (Uncharacterized protein); CP533_5249 (Uncharacterized protein); CP533_6275 (SMP-LTD domain-containing protein); CP533_4164 (Uncharacterized protein); CP533_4452 (Uncharacterized protein); CP533_3182 (Uncharacterized protein); CP533_2298 (Uncharacterized protein); CP533_2079 (Uncharacterized protein); CP533_5866 (Uncharacterized protein); CP533_5833 (Uncharacterized protein) -> Mixed, incl. Arv1 protein, and Nucleus-vacuole junction
CP533_4164 (Uncharacterized protein); CP533_3182 (Uncharacterized protein); CP533_2298 (Uncharacterized protein); CP533_2079 (Uncharacterized protein); CP533_5833 (Uncharacterized protein) -> Mixed, incl. SUMO is transferred from E1 to E2 (UBE2I, UBC9), and Mitophagy - yeast
CP533_5248 (Uncharacterized protein); CP533_5249 (Uncharacterized protein); CP533_6275 (SMP-LTD domain-containing protein); CP533_4452 (Uncharacterized protein); CP533_5866 (Uncharacterized protein) -> Arv1 protein, and Nucleus-vacuole junction
CP533_2605 (Uncharacterized protein); CP533_0464 (MARVEL domain-containing protein); CP533_4833 (Uncharacterized protein); CP533_6742 (Uncharacterized protein); CP533_5365 (Uncharacterized protein) -> Mixed, incl. Eisosome assembly, and Uracil/uridine/allantoin permease
CP533_1521 (Uncharacterized protein); CP533_3020 (Uncharacterized protein); CP533_4048 (KH domain-containing protein); CP533_0282 (Uncharacterized protein); CP533_2197 (UDENN domain-containing protein); CP533_3203 (4HBT domain-containing protein); CP533_5551 (Thiamine_BP domain-containing protein); CP533_4799 (Uncharacterized protein); CP533_2628 (Uncharacterized protein); CP533_0542 (D-aminoacyl-tRNA deacylase); CP533_5834 (Uncharacterized protein); CP533_4281 (Uncharacterized protein); CP533_5835 (DUF3074 domain-containing protein) -> Mixed, incl. Synthesis of PC, and RNA polymerase III type 3 promoter sequence-specific DNA binding
CP533_4048 (KH domain-containing protein); CP533_5551 (Thiamine_BP domain-containing protein); CP533_0542 (D-aminoacyl-tRNA deacylase); CP533_5834 (Uncharacterized protein); CP533_5835 (DUF3074 domain-containing protein) -> Synthesis of PC, and tRNA-binding
CP533_1521 (Uncharacterized protein); CP533_0282 (Uncharacterized protein); CP533_2197 (UDENN domain-containing protein); CP533_2628 (Uncharacterized protein); CP533_4281 (Uncharacterized protein) -> Mixed, incl. RNA polymerase III type 3 promoter sequence-specific DNA binding, and AAA domain
CP533_2784 (Uncharacterized protein); CP533_1351 (Uncharacterized protein); CP533_0237 (Uncharacterized protein); CP533_5111 (Uncharacterized protein); CP533_2487 (Uncharacterized protein) -> Detection of abiotic stimulus, and Vitamin transport
CP533_0758 (Uncharacterized protein); CP533_4659 (Uncharacterized protein); CP533_4171 (Uncharacterized protein); CP533_3065 (MFS domain-containing protein); CP533_3282 (Uncharacterized protein); CP533_4796 (Uncharacterized protein); CP533_5348 (Uncharacterized protein); CP533_6140 (Uncharacterized protein); CP533_3437 (Uncharacterized protein); CP533_4893 (Uncharacterized protein); CP533_5049 (Uncharacterized protein); CP533_2083 (Altered inheritance of mitochondria protein 24, mitochondrial); CP533_3471 (Uncharacterized protein) -> Mostly uncharacterized, incl. Thioester transport, and Mitochondrial biogenesis AIM24
CP533_4659 (Uncharacterized protein); CP533_3065 (MFS domain-containing protein); CP533_4796 (Uncharacterized protein); CP533_3437 (Uncharacterized protein); CP533_4893 (Uncharacterized protein); CP533_5049 (Uncharacterized protein); CP533_2083 (Altered inheritance of mitochondria protein 24, mitochondrial) -> Mixed, incl. Thioester transport, and Mitochondrial biogenesis AIM24
CP533_1564 (Uncharacterized protein); CP533_3012 (Ras-GAP domain-containing protein); CP533_0544 (Ras-GAP domain-containing protein); CP533_1938 (Uncharacterized protein); CP533_6776 (C2 domain-containing protein) -> Regulation of RAS by GAPs, and G protein activity
CP533_0758 (Uncharacterized protein); CP533_4171 (Uncharacterized protein); CP533_3282 (Uncharacterized protein); CP533_5348 (Uncharacterized protein); CP533_6140 (Uncharacterized protein); CP533_3471 (Uncharacterized protein) -> Mixed, incl. Cell adhesion molecule binding, and Cardiac conduction
CP533_6664 (Uncharacterized protein); CP533_0468 (Alba domain-containing protein); CP533_2207 (Uncharacterized protein); CP533_1032 (Uncharacterized protein); CP533_6701 (Uncharacterized protein); CP533_6909 (Uncharacterized protein); CP533_4586 (Uncharacterized protein); CP533_1574 (OTU domain-containing protein); CP533_5257 (Uncharacterized protein); CP533_4049 (Uncharacterized protein); CP533_6670 (RanBD1 domain-containing protein); CP533_1452 (Uncharacterized protein); CP533_4052 (Uncharacterized protein); CP533_4191 (Uncharacterized protein); CP533_0460 (WD_REPEATS_REGION domain-containing protein); CP533_6464 (Drf_GBD domain-containing protein); CP533_1449 (DUF4110 domain-containing protein); CP533_3661 (rRNA adenine N(6)-methyltransferase); CP533_5496 (HIT-type domain-containing protein); CP533_4327 (KxDL domain-containing protein); CP533_3198 (Uncharacterized protein); CP533_1692 (Uncharacterized protein); CP533_4214 (Uncharacterized protein); CP533_2210 (Uncharacterized protein) -> Mostly uncharacterized, incl. N-terminal protein N-methyltransferase activity, and Cysteine-type deubiquitinase activity
CP533_6664 (Uncharacterized protein); CP533_0468 (Alba domain-containing protein); CP533_1032 (Uncharacterized protein); CP533_6701 (Uncharacterized protein); CP533_4586 (Uncharacterized protein); CP533_5257 (Uncharacterized protein); CP533_4049 (Uncharacterized protein); CP533_6670 (RanBD1 domain-containing protein); CP533_1452 (Uncharacterized protein); CP533_4052 (Uncharacterized protein); CP533_4191 (Uncharacterized protein); CP533_6464 (Drf_GBD domain-containing protein); CP533_1449 (DUF4110 domain-containing protein); CP533_3661 (rRNA adenine N(6)-methyltransferase); CP533_5496 (HIT-type domain-containing protein); CP533_4327 (KxDL domain-containing protein); CP533_1692 (Uncharacterized protein); CP533_4214 (Uncharacterized protein); CP533_2210 (Uncharacterized protein) -> Mostly uncharacterized, incl. N-terminal protein N-methyltransferase activity, and Alba
CP533_0468 (Alba domain-containing protein); CP533_1032 (Uncharacterized protein); CP533_4586 (Uncharacterized protein); CP533_6670 (RanBD1 domain-containing protein); CP533_1452 (Uncharacterized protein); CP533_2210 (Uncharacterized protein) -> Mixed, incl. Alba, and Ran-binding domain
CP533_6664 (Uncharacterized protein); CP533_5257 (Uncharacterized protein); CP533_6464 (Drf_GBD domain-containing protein); CP533_1449 (DUF4110 domain-containing protein); CP533_3661 (rRNA adenine N(6)-methyltransferase); CP533_4327 (KxDL domain-containing protein); CP533_1692 (Uncharacterized protein) -> Mixed, incl. Mitochondrial transcription, and Formin, GTPase-binding domain
CP533_2207 (Uncharacterized protein); CP533_6909 (Uncharacterized protein); CP533_1574 (OTU domain-containing protein); CP533_0460 (WD_REPEATS_REGION domain-containing protein); CP533_3198 (Uncharacterized protein) -> Mixed, incl. OTU domain, and Microtubule depolymerization
CP533_0805 (F-box domain-containing protein); CP533_6478 (F-box domain-containing protein); CP533_1776 (Metallophos domain-containing protein); CP533_3966 (Metallophos domain-containing protein); CP533_1112 (Uncharacterized protein) -> F-box-like, and Calcineurin-like phosphoesterase
CP533_2199 (Uncharacterized protein); CP533_3628 (Uncharacterized protein); CP533_3654 (DUF155 domain-containing protein); CP533_5545 (DUF155 domain-containing protein); CP533_5460 (DUF155 domain-containing protein) -> RMND1/Sif2-Sif3/Mrx10, DUF155, and Thioesterase
CP533_0080 (MFS domain-containing protein); CP533_3994 (MFS domain-containing protein); CP533_5020 (MFS domain-containing protein); CP533_2254 (ANK_REP_REGION domain-containing protein); CP533_0967 (MFS domain-containing protein); CP533_5026 (Uncharacterized protein); CP533_5895 (Uncharacterized protein) -> Mixed, incl. Tetracycline resistance protein TetA/multidrug resistance protein MdtG, and Cell projection membrane
CP533_6293 (Peptidase_M14 domain-containing protein); CP533_4711 (Peptidase_M14 domain-containing protein); CP533_0719 (Peptidase_M14 domain-containing protein); CP533_0159 (Peptidase_M14 domain-containing protein); CP533_5291 (Uncharacterized protein); CP533_1197 (Uncharacterized protein) -> Zn_pept, and Single-stranded DNA binding
CP533_2370 (SUN domain-containing protein); CP533_6862 (Long chronological lifespan protein 2); CP533_3030 (Uncharacterized protein); CP533_4016 (OHCU_decarbox domain-containing protein); CP533_5422 (WD_REPEATS_REGION domain-containing protein) -> Mixed, incl. SUN domain, and Maintenance of protein localization in endoplasmic reticulum
CP533_6421 (Uncharacterized protein); CP533_0802 (Uncharacterized protein); CP533_3442 (Uncharacterized protein); CP533_0607 (Uncharacterized protein); CP533_1178 (Uncharacterized protein); CP533_1856 (Uncharacterized protein) -> Mixed, incl. O-acetyltransferase activity, and Basic-leucine zipper domain superfamily
